L-cysteine biosynthesis in Iocasia frigidifontis

Class: Amino-acid biosynthesis. Proteins placed by automatic annotation (unreviewed entries).

Sub-pathway: L-cysteine from L-serine
Step 1 of 2: serine O-acetyltransferase (EC 2.3.1.30). Genes: cysE (GM661_18475, A0A8A7KJM2)
  L-serine + acetyl-CoA = O-acetyl-L-serine + CoA [RHEA:24560]
Step 2 of 2: cysteine synthase (EC 2.5.1.47). Genes: cysK (GM661_18470, A0A8A7KIZ7)
  O-acetyl-L-serine + hydrogen sulfide = L-cysteine + acetate [RHEA:14829]
